L-lysine biosynthesis via DAP pathway in Longibaculum muris

Class: Amino-acid biosynthesis. Proteins placed by automatic annotation (unreviewed entries).

Sub-pathway: (S)-tetrahydrodipicolinate from L-aspartate
Step 1 of 4: aspartate kinase (EC 2.7.2.4). Genes: EDD60_13018 (A0A4R3YJV8), EDD60_101426 (A0A4R3Z933)
  L-aspartate + ATP = 4-phospho-L-aspartate + ADP [RHEA:23776]
Step 2 of 4: aspartate-semialdehyde dehydrogenase (EC 1.2.1.11). Genes: asd (EDD60_13019, A0A4V2W3E7)
  L-aspartate 4-semialdehyde + phosphate + NADP(+) = 4-phospho-L-aspartate + NADPH + H(+) [RHEA:24284]
Step 3 of 4: 4-hydroxy-tetrahydrodipicolinate synthase (EC 4.3.3.7). Genes: dapA (EDD60_12148, A0A4R3YT27), dapA (EDD60_1047, A0A4V2W5S1)
  L-aspartate 4-semialdehyde + pyruvate = (2S,4S)-4-hydroxy-2,3,4,5-tetrahydrodipicolinate + H2O + H(+) [RHEA:34171]
Step 4 of 4: 4-hydroxy-tetrahydrodipicolinate reductase (EC 1.17.1.8). Genes: dapB (EDD60_12149, A0A4R3YSJ3)
  (S)-2,3,4,5-tetrahydrodipicolinate + NAD(+) + H2O = (2S,4S)-4-hydroxy-2,3,4,5-tetrahydrodipicolinate + NADH + H(+) [RHEA:35323]
  (S)-2,3,4,5-tetrahydrodipicolinate + NADP(+) + H2O = (2S,4S)-4-hydroxy-2,3,4,5-tetrahydrodipicolinate + NADPH + H(+) [RHEA:35331]

Sub-pathway: DL-2,6-diaminopimelate from (S)-tetrahydrodipicolinate
Step 1 of 1: diaminopimelate dehydrogenase (EC 1.4.1.16). Genes: EDD60_101296 (A0A4R3Z6Y0)
  meso-2,6-diaminopimelate + NADP(+) + H2O = (S)-2-amino-6-oxoheptanedioate + NH4(+) + NADPH + H(+) [RHEA:13561]

Sub-pathway: DL-2,6-diaminopimelate from LL-2,6-diaminopimelate
Step 1 of 1: diaminopimelate epimerase (EC 5.1.1.7). Genes: dapF (EDD60_11121, A0A4R3YZA2)
  (2S,6S)-2,6-diaminopimelate = meso-2,6-diaminopimelate [RHEA:15393]

Sub-pathway: L-lysine from DL-2,6-diaminopimelate
Step 1 of 1: diaminopimelate decarboxylase (EC 4.1.1.20). Genes: lysA (EDD60_12150, A0A4R3YN53)
  meso-2,6-diaminopimelate + H(+) = L-lysine + CO2 [RHEA:15101]
